One subsystem of EMBL GEMs Natronincola ferrireducens DSM 18346, a genome-scale metabolic model of Natronincola ferrireducens DSM 18346: 26 reactions and 24 genes.
The model file names no subsystems; reactions are grouped by the subsystem or pathway that their identifiers have in BiGG, VMH, KEGG or MetaCyc, so a group may be only a fragment of its pathway.

reaction | equation | compartment | EC | gene rule | PMID
Acetylornithine transaminase | N2-Acetyl-L-ornithine + 2-Oxoglutarate ⇌ N-Acetyl-L-glutamate 5-semialdehyde + L-Glutamate | cytosol | 2.6.1.11 | WP_090550221.1 | -
N-acetyl-g-glutamyl-phosphate reductase | N-Acetyl-L-glutamate 5-semialdehyde + NADP+ + Phosphate ⇌ N-Acetyl-L-glutamyl 5-phosphate + H+ + NADPH | cytosol | 1.2.1.38 | WP_090550213.1 | -
N-acetylornithine deacetylase | N-Acetyl-L-glutamate 5-semialdehyde + H2O → Acetate + L-Glutamate 5-semialdehyde | cytosol | - | - | -
L-glutamate 5-semialdehyde dehydratase (spontaneous) | L-Glutamate 5-semialdehyde → 1-Pyrroline-5-carboxylate + H+ + H2O | cytosol | - | none (spontaneous) | -
Pyrroline-5-carboxylate reductase | 1-Pyrroline-5-carboxylate + 2 H+ + NADPH → NADP+ + L-Proline | cytosol | 1.5.1.2 | WP_090549837.1 | -
Pyrroline-5-carboxylate reductase(nadh) | 1-Pyrroline-5-carboxylate + 2 H+ + NADH → NAD+ + L-Proline | cytosol | 1.5.99.8 | WP_090549837.1 | -
N-acetylglutamate synthase | Acetyl-CoA + L-Glutamate → N-Acetyl-L-glutamate + CoA + H+ | cytosol | 2.3.1.1 | WP_090550216.1 | -
Acetylglutamate kinase | N-Acetyl-L-glutamate + ATP → N-Acetyl-L-glutamyl 5-phosphate + ADP | cytosol | 2.7.2.8 | WP_090550218.1 | -
Glutamate 5-kinase | ATP + L-Glutamate → ADP + L-Glutamate 5-phosphate | cytosol | 2.7.2.11 | WP_090549834.1 | -
Glutamate-5-semialdehyde dehydrogenase | L-Glutamate 5-phosphate + H+ + NADPH → L-Glutamate 5-semialdehyde + NADP+ + Phosphate | cytosol | 1.2.1.41 | WP_090549832.1 | -
Adenosylmethionine decarboxylase | S-Adenosyl-L-methionine + H+ → S-Adenosylmethioninamine + CO2 | cytosol | 4.1.1.50 | WP_090553229.1 | -
Spermidine synthase | S-Adenosylmethioninamine + Putrescine → 5-Methylthioadenosine + H+ + Spermidine | cytosol | 2.5.1.16 | WP_090550006.1 | -
Methylthioadenosine nucleosidase | 5-Methylthioadenosine + H2O → 5-Methylthio-D-ribose + Adenine | cytosol | 3.2.2.9 | WP_090552079.1 | -
Aminopeptidase (pro-gly) | H2O + L-Prolinylglycine → Glycine + L-Proline | cytosol | - | WP_090553424.1 or WP_090554599.1 | -
Carbamoyl-phosphate synthase (glutamine-hydrolysing) | 2 ATP + L-Glutamine + H2O + Bicarbonate → 2 ADP + Carbamoyl phosphate + L-Glutamate + 2 H+ + Phosphate | cytosol | 6.3.5.5 | WP_090553837.1 and WP_090553838.1 | -
Ornithine carbamoyltransferase | Carbamoyl phosphate + Ornithine ⇌ L-Citrulline + H+ + Phosphate | cytosol | 2.1.3.3 | WP_090553686.1 | -
Argininosuccinate synthase | L-Aspartate + ATP + L-Citrulline → AMP + N(omega)-(L-Arginino)succinate + H+ + Diphosphate | cytosol | 6.3.4.5 | WP_090553472.1 or WP_090555054.1 | -
Argininosuccinate lyase | N(omega)-(L-Arginino)succinate ⇌ L-Arginine + Fumarate | cytosol | 4.3.2.1 | WP_090553649.1 | -
Arginine decarboxylase | L-Arginine + H+ → Agmatine + CO2 | cytosol | 4.1.1.19 | WP_090548642.1 or WP_090553320.1 | -
Agmatinase | Agmatine + H2O → Putrescine + Urea | cytosol | 3.5.3.11 | WP_090550003.1 | -
Putrescine Transaminase | 2-Oxoglutarate + Putrescine → 4-Aminobutanal + L-Glutamate | cytosol | 2.6.1.82 | WP_090549970.1 or WP_090549979.1 | -
Aminobutyraldehyde dehydrogenase | 4-Aminobutanal + H2O + NAD+ → 4-Aminobutanoate + 2 H+ + NADH | cytosol | 1.2.1.3 | - | -
4-aminobutyrate transaminase | 4-Aminobutanoate + 2-Oxoglutarate → L-Glutamate + Succinic semialdehyde | cytosol | 2.6.1.19 | WP_090549430.1 or WP_090549979.1 | -
Gamma-hydroxybutyrate dehydrogenase (NADH) | H+ + NADH + Succinic semialdehyde ⇌ Gamma-hydroxybutyrate + NAD+ | cytosol | 1.1.1.61 | - | -
Ornithine Decarboxylase | H+ + Ornithine → CO2 + Putrescine | cytosol | 4.1.1.17 | WP_090553320.1 | -
Ornithine transaminase | 2-Oxoglutarate + Ornithine → L-Glutamate + L-Glutamate 5-semialdehyde | cytosol | 2.6.1.13 | WP_090549970.1 or WP_090550221.1 | -

Genes: WP_090549430.1, WP_090549979.1, WP_090550218.1, WP_090550216.1, WP_090550221.1, WP_090553229.1, WP_090550003.1, WP_090550213.1, WP_090553424.1, WP_090554599.1, WP_090548642.1, WP_090553320.1, WP_090553649.1, WP_090553472.1, WP_090555054.1, WP_090553837.1, WP_090553838.1, WP_090549832.1, WP_090549834.1, WP_090552079.1, WP_090553686.1, WP_090549970.1, WP_090549837.1, WP_090550006.1

Subsystem: Arginine and proline metabolism